# RNA biosynthesis > transcriptional regulation > AP2/ERF  transcription factor superfamily > transcription factor (ERF)

Organism: Trochodendron aralioides
Source: MapMan bin assignment (PLAZA 5.0)

Genes assigned to this bin (97):
TAR003G0009 TAR283G0001 TAR362G0171 TAR362G0701 TAR362G0741 TAR362G1034 TAR362G1175 TAR365G0080 TAR365G0411 TAR365G0761 TAR365G0827 TAR365G0974 TAR365G1178 TAR369G0218 TAR369G0403 TAR369G0489 TAR371G0049 TAR371G0284 TAR371G0329 TAR371G0755 TAR371G1146 TAR374G0005 TAR374G0315 TAR374G0492 TAR374G0708
TAR374G0948 TAR374G1231 TAR374G1453 TAR374G1730 TAR375G0296 TAR375G0395 TAR375G0584 TAR375G0738 TAR375G1077 TAR375G1156 TAR376G0031 TAR376G0827 TAR381G0041 TAR381G0413 TAR381G0642 TAR383G0807 TAR383G1080 TAR622G0351 TAR622G0640 TAR622G0911 TAR622G1097 TAR622G1395 TAR623G0606 TAR623G1013 TAR624G0613
TAR624G0995 TAR624G1094 TAR624G1334 TAR625G0259 TAR625G1412 TAR625G1419 TAR626G0716 TAR626G0754 TAR626G0774 TAR626G1216 TAR626G1439 TAR626G1860 TAR626G1863 TAR627G0252 TAR627G0411 TAR627G0675 TAR627G0897 TAR628G0091 TAR628G0777 TAR629G0080 TAR629G0609 TAR629G0813 TAR629G1269 TAR629G1279 TAR629G1402
TAR629G1777 TAR629G1795 TAR629G2011 TAR629G2118 TAR629G2500 TAR629G3211 TAR633G0283 TAR633G0380 TAR633G0779 TAR633G1483 TAR633G2562 TAR636G0403 TAR636G0441 TAR636G0514 TAR636G0520 TAR636G1026 TAR636G1597 TAR636G1659 TAR636G2340 TAR636G2874 TAR636G3154 TAR636G3561

Identifier: 15.5.7.1
Parent bin: RNA biosynthesis > transcriptional regulation > AP2/ERF  transcription factor superfamily
